# Protein modification > phosphorylation > CAMK protein kinase superfamily > SNF1-related SnRK1 kinase complex > regulatory subunit betagamma

Organism: Lotus japonicus
Source: MapMan bin assignment (MapMan store resource 543)

Genes assigned to this bin (3):
- lotjagi6g1v0247700
- lotjagi4g1v0344600
- lotjagi1g1v0772400

Identifier: 18.4.5.1.4
Parent bin: Protein modification > phosphorylation > CAMK protein kinase superfamily > SNF1-related SnRK1 kinase complex
